Gluconeogenesis in Pelosinus fermentans JBW45

Genome GCF_000271665.2 (Negativicutes); 2 of 6 orthologous groups present.

- PpsA, Phosphoenolpyruvate synthase/pyruvate phosphate dikinase (COG0574; EC 2.7.9.1;EC 2.7.9.2): JBW_RS01900 (WP_007961481.1, 885 aa), JBW_RS18540 (WP_007960412.1, 879 aa)
- PckA, Phosphoenolpyruvate carboxykinase, ATP-dependent (COG1866; EC 4.1.1.49): JBW_RS09655 (WP_007954265.1, 519 aa), JBW_RS13370 (WP_007955373.1, 525 aa)
Not found in this genome: PckG (COG1274), Fbp (COG0158), FbpC (COG3855), SuhB (COG0483)
